Vitamin B2 metabolism in Lactobacillus amylovorus 30SC
Subsystem of AGORA2 Lactobacillus amylovorus 30SC, a genome-scale metabolic model of Lactobacillus amylovorus 30SC, version 2.01. It holds 7 reactions and 12 genes.
Reactions are grouped by the subsystem they have in other AGORA2 strains.

1. Ferroxidase (FERO), EC 1.16.3.1
   4 Fe2+ + 4 H+ + O2 -> 4 Fe3+ + 2 H2O  (cytoplasm)
   Genes: LAC30SC_RS06685 or LAC30SC_RS05570

2. GTP diphosphokinase (GTPDPK), EC 2.7.6.5
   ATP + GTP -> AMP + Guanosine 3-diphosphate 5-triphosphate + H+  (cytoplasm)
   Genes: LAC30SC_RS04765 or LAC30SC_RS03420 or WP_013437743.1 or WP_013437453.1

3. riboflavin synthase (RBFSa), EC 2.5.1.9
   4-(1-D-Ribitylamino)-5-aminouracil + 3,4-dihydroxy-2-butanone 4-phosphate -> 6,7-Dimethyl-8-(1-D-ribityl)lumazine + 2 H2O + phosphate  (cytoplasm)
   Genes: 891391.3.1100_8.peg

4. Acid Phosphatase (FMN) (ACP1_FMN_), EC 3.1.3.2
   FMN + H2O -> phosphate + Riboflavin  (cytoplasm)
   Genes: WP_013642189.1 or WP_013437407.1

5. Riboflavin Kinase (RBFK), EC 2.7.1.26
   ATP + Riboflavin -> ADP + FMN + H+  (cytoplasm)
   Genes: 891391.3.1380_17_19.peg

6. FMN Adenylyltransferase (FMNAT), EC 2.7.7.2
   ATP + FMN + H+ -> FAD + Diphosphate  (cytoplasm)
   Genes: 891391.3.1380_17_19.peg

7. FMN reductase (FMNRx), EC 1.5.1.29
   FMN + H+ + NADH -> Reduced FMN + NAD+  (cytoplasm)
   Genes: WP_013438688.1 or WP_013438689.1

Genes: WP_013642189.1, WP_013437407.1, LAC30SC_RS06685, LAC30SC_RS05570, 891391.3.1380_17_19.peg, WP_013438688.1, WP_013438689.1, LAC30SC_RS04765, LAC30SC_RS03420, WP_013437743.1, WP_013437453.1, 891391.3.1100_8.peg